Organism: Natrialba magadii ATCC 43099, genome GCF_000025625.1 (Euryarchaeota); 4 of 9 orthologous groups of one pathway present.

- UbiA, 4-hydroxybenzoate polyprenyltransferase (COG0382; EC 2.5.1.39): NMAG_RS03480 (WP_004216501.1, 304 aa), NMAG_RS04795 (WP_049916410.1, 273 aa), NMAG_RS15410 (WP_004216057.1, 283 aa)
- UbiD, 3-polyprenyl-4-hydroxybenzoate decarboxylase catalytic subunit (COG0043; EC 4.1.1.98): NMAG_RS10160 (WP_004267333.1, 515 aa), NMAG_RS10165 (WP_004267332.1, 532 aa)
- AarF, Probable protein kinase of UbiI (COG0661): NMAG_RS05800 (WP_004217100.1, 545 aa), NMAG_RS18305 (WP_004214287.1, 516 aa)
- UbiG, 2-polyprenyl-6-hydroxyphenol methylase (COG2227; EC 2.1.1.222): NMAG_RS05765 (WP_004217092.1, 243 aa)
Not found in this genome: UbiC (COG3161), UbiX (COG0163), UbiH (COG0654), COQ7 (COG2941), COQ4 (COG5031)

Pathway or system: Ubiquinone biosynthesis.
